# Enterococcus faecium ISMMS_VRE_12

Carbohydrate-active enzymes of this genome, by CAZy family (locus or protein name [GenBank protein]).
Taxonomy ID: 1352
Lineage: cellular organisms; Bacteria; Bacillati; Bacillota; Bacilli; Lactobacillales; Enterococcaceae; Enterococcus
Glycoside Hydrolases (GH) in 53 proteins; GlycosylTransferases (GT) in 30 proteins; Polysaccharide Lyases (PL) in 1 proteins; Carbohydrate Esterases (CE) in 4 proteins; Auxiliary Activitys (AA) in 1 proteins; Carbohydrate-Binding Modules (CBM) in 8 proteins

GH1
  AL026_05055 [APV53533.1]
  AL026_02050 [APV52982.1]
  AL026_01435 [APV52860.1]
  AL026_07420 [APV53962.1]
  AL026_03915 [APV53331.1]
  AL026_05240 [APV53567.1]
  AL026_03900 [APV53328.1]
  AL026_05190 (fragment) [APV55661.1]
  AL026_03640 [APV53282.1]
  AL026_13540 [APV55098.1]
  AL026_11770 [APV54776.1]
GH2
  AL026_10245 [APV54495.1]
GH4
  AL026_07250 [APV53929.1]
  AL026_11775 [APV54777.1]
GH13
  AL026_16455 [APV55597.1]
  AL026_09250 [APV54308.1]
  AL026_03895 [APV53327.1]
  AL026_04335 [APV53404.1]
GH23
  AL026_07535 (fragment) [APV53985.1]
  AL026_15965 [APV55509.1]
  AL026_03320 [APV53219.1]
GH28
  AL026_14635 [APV55296.1]
  AL026_14670 [APV55302.1]
GH32
  AL026_00780 [APV52754.1]
  AL026_01640 [APV52892.1]
GH36
  AL026_10250 [APV54496.1]
GH38
  AL026_14775 [APV55323.1]
GH43
  AL026_13865 [APV55158.1]
GH43+CBM91
  AL026_14650 [APV55299.1]
GH51
  AL026_13870 [APV55159.1]
  AL026_13895 [APV55164.1]
GH53+CBM61
  AL026_02065 [APV52985.1]
GH65
  AL026_16420 [APV55590.1]
  AL026_04115 [APV53367.1]
GH73
  AL026_04290 [APV53396.1]
  AL026_16005 [APV55515.1]
  AL026_00500 [APV52705.1]
  AL026_08125 [APV54093.1]
  AL026_15710 [APV55461.1]
GH73+CBM50
  AL026_08760 [APV54214.1]
GH73+CBM50+CBM50+CBM50+CBM50+CBM50+CBM50
  AL026_14975 [APV55355.1]
GH78
  AL026_09110 [APV54281.1]
GH85
  AL026_02940 (fragment) [APV53151.1]
GH88
  AL026_12590 [APV54928.1]
  AL026_12580 [APV54926.1]
GH92
  AL026_14790 [APV55325.1]
GH105
  AL026_14675 [APV55303.1]
GH125
  AL026_14780 [APV55324.1]
GH154
  AL026_12585 [APV54927.1]
GH170
  AL026_05350 [APV53586.1]
  AL026_08675 [APV54197.1]
GH172
  AL026_05620 [APV53635.1]
GT1
  AL026_11645 (fragment) [APV54753.1]
  AL026_11640 (fragment) [APV54752.1]
  AL026_07285 [APV53936.1]
GT2
  AL026_11625 [APV54749.1]
  AL026_06690 [APV53838.1]
  AL026_06700 [APV53840.1]
  AL026_06610 [APV53822.1]
  AL026_04010 [APV53347.1]
  AL026_06695 [APV53839.1]
  AL026_04915 [APV53506.1]
  AL026_03190 [APV53197.1]
  AL026_06620 [APV53824.1]
GT2+GT2
  AL026_06680 [APV53836.1]
GT4
  AL026_06900 [APV53879.1]
  AL026_11635 [APV54751.1]
  AL026_11605 [APV54745.1]
  AL026_06895 [APV53878.1]
GT8
  AL026_01555 [APV52878.1]
  AL026_09705 [APV54391.1]
  AL026_09700 [APV54390.1]
GT28
  AL026_06110 [APV53726.1]
GT32
  AL026_11610 [APV54746.1]
GT51
  AL026_14760 [APV55320.1]
  AL026_11835 [APV54788.1]
  AL026_08810 [APV54224.1]
GT119
  AL026_08345 [APV54135.1]
  AL026_09500 [APV54352.1]
  AL026_04945 [APV53512.1]
  AL026_16780 [APV55731.1]
GTnc
  AL026_06615 [APV53823.1]
PL9
  AL026_04835 [APV55657.1]
CE4
  AL026_12215 [APV54855.1]
CE8
  AL026_14660 (fragment) [APV55301.1]
CE9
  AL026_08055 [APV54080.1]
CE12
  AL026_14735 [APV55315.1]
AA10
  AL026_06825 [APV53864.1]
CBM34+GH13
  AL026_09400 [APV54335.1]
CBM50
  AL026_08485 [APV54160.1]
  AL026_04600 [APV53450.1]
  AL026_07985 [APV54070.1]